# O-Antigen nucleotide sugar biosynthesis - Candidatus Methylopumilus rimovensis
KEGG pathway mrk00541
Organism: Candidatus Methylopumilus rimovensis (Prokaryotes > Bacteria > Betaproteobacteria > Methylopumilus)
Derived from the reference map by orthology, which does not show that the pathway is active here.
Only part of this genome's gene assignments is listed here.
Class: Metabolism > Glycan biosynthesis and metabolism

ADP-LDmanHep biosynthesis, sedoheptulose-7P => ADP-LDmanHep (module M00064, complete in this genome)
Step 1: Sedoheptulose 7-phosphate <=> D-glycero-beta-D-manno-Heptose 7-phosphate (R05645, EC 5.3.1.28). Catalysed by D-sedoheptulose 7-phosphate isomerase: FIT61_02010.
Step 2: D-glycero-beta-D-manno-Heptose 7-phosphate => D-glycero-beta-D-manno-Heptose 1,7-bisphosphate. ATP + D-glycero-beta-D-manno-Heptose 7-phosphate <=> ADP + D-glycero-beta-D-manno-Heptose 1,7-bisphosphate (R05646, EC 2.7.1.167). Catalysed by D-beta-D-heptose 7-phosphate kinase / D-beta-D-heptose 1-phosphate adenosyltransferase: rfaE2 (FIT61_02005).
Step 3: D-glycero-beta-D-manno-Heptose 1,7-bisphosphate => D-glycero-beta-D-manno-Heptose 1-phosphate. D-glycero-beta-D-manno-Heptose 1,7-bisphosphate + H2O <=> D-glycero-beta-D-manno-Heptose 1-phosphate + Orthophosphate (R05647, EC 3.1.3.82). Catalysed by D-glycero-D-manno-heptose 1,7-bisphosphate phosphatase: gmhB (FIT61_01750).
Step 4: D-glycero-beta-D-manno-Heptose 1-phosphate => ADP-D-glycero-beta-D-manno-heptose. ATP + D-glycero-beta-D-manno-Heptose 1-phosphate <=> Diphosphate + ADP-D-glycero-beta-D-manno-heptose (R05644, EC 2.7.7.70). Catalysed by D-beta-D-heptose 7-phosphate kinase / D-beta-D-heptose 1-phosphate adenosyltransferase: rfaE2.
Step 5: ADP-D-glycero-beta-D-manno-heptose <=> ADP-L-glycero-beta-D-manno-heptose (R05176, EC 5.1.3.20). Catalysed by ADP-L-glycero-D-manno-heptose 6-epimerase: rfaD (FIT61_02015).

GDP-DDmanHep biosynthesis, sedoheptulose-7P => GDP-DDmanHep (module M01028, partly present)
Step 1: Sedoheptulose 7-phosphate <=> D-glycero-alpha-D-manno-Heptose 7-phosphate (R09769, EC 5.3.1.28). Catalysed by D-sedoheptulose 7-phosphate isomerase: FIT61_02010.
Step 2: D-glycero-alpha-D-manno-Heptose 7-phosphate => D-glycero-alpha-D-manno-Heptose 1,7-bisphosphate. Reaction R09770.
Step 3: D-glycero-alpha-D-manno-Heptose 1,7-bisphosphate => D-glycero-alpha-D-manno-Heptose 1-phosphate. D-glycero-alpha-D-manno-Heptose 1,7-bisphosphate + H2O <=> D-glycero-alpha-D-manno-Heptose 1-phosphate + Orthophosphate (R09771, EC 3.1.3.83). Catalysed by D-glycero-D-manno-heptose 1,7-bisphosphate phosphatase: gmhB.
Step 4: D-glycero-alpha-D-manno-Heptose 1-phosphate => GDP-D-glycero-alpha-D-manno-heptose. Reaction R09772.

CDP-Abe biosynthesis, Glc-1P => CDP-Abe (module M01030, partly present)
Step 1: D-Glucose 1-phosphate <=> CDP-glucose. CTP + D-Glucose 1-phosphate <=> Diphosphate + CDP-glucose (R00956, EC 2.7.7.33). Catalysed by glucose-1-phosphate cytidylyltransferase: rfbF (FIT61_02745).
Step 2: CDP-glucose => CDP-4-dehydro-6-deoxy-D-glucose. CDP-glucose <=> CDP-4-dehydro-6-deoxy-D-glucose + H2O (R02426, EC 4.2.1.45). Catalysed by CDP-glucose 4,6-dehydratase: rfbG (FIT61_02735).
Step 3: CDP-4-dehydro-6-deoxy-D-glucose => CDP-4-dehydro-3,6-dideoxy-D-glucose. Reaction R03391 or R03392.
Step 4: CDP-4-dehydro-3,6-dideoxy-D-glucose => CDP-abequose. Reaction R08711.

CMP-Leg5Ac7Ac biosynthesis, UDP-BacNAc4NAc => CMP-Leg5Ac7Ac (module M01011, partly present)
Step 1: UDP-N,N'-diacetylbacillosamine => 2,4-Diacetamido-2,4,6-trideoxy-D-mannopyranose. UDP-N,N'-diacetylbacillosamine + H2O <=> UDP + 2,4-Diacetamido-2,4,6-trideoxy-D-mannopyranose (R10187, EC 3.2.1.184). Catalysed by GDP/UDP-N,N'-diacetylbacillosamine 2-epimerase (hydrolysing): neuC (FIT61_02685).
Step 2: 2,4-Diacetamido-2,4,6-trideoxy-D-mannopyranose => N,N'-Diacetyllegionaminate. 2,4-Diacetamido-2,4,6-trideoxy-D-mannopyranose + Phosphoenolpyruvate + H2O <=> N,N'-Diacetyllegionaminate + Orthophosphate (R10304, EC 2.5.1.101). Catalysed by N,N'-diacetyllegionaminate synthase: neuB (FIT61_02680).
Step 3: N,N'-Diacetyllegionaminate => CMP-N,N'-diacetyllegionaminate. Reaction R10182.

Further reactions
  dTDP-glucose => dTDP-4-oxo-6-deoxy-D-glucose. dTDP-glucose <=> dTDP-4-oxo-6-deoxy-D-glucose + H2O (R06513, EC 4.2.1.46). Catalysed by dTDP-glucose 4,6-dehydratase: rfbB (FIT61_02605).
  3-Deoxy-D-manno-octulosonate => CMP-3-deoxy-D-manno-octulosonate. CTP + 3-Deoxy-D-manno-octulosonate <=> Diphosphate + CMP-3-deoxy-D-manno-octulosonate (R03351, EC 2.7.7.38). Catalysed by 3-deoxy-manno-octulosonate cytidylyltransferase (CMP-KDO synthetase): kdsB (FIT61_04840).
  dTDP-4-dehydro-beta-L-rhamnose => dTDP-L-rhamnose. dTDP-L-rhamnose + NADP+ <=> dTDP-4-dehydro-beta-L-rhamnose + NADPH + H+ (R02777, EC 1.1.1.133). Catalysed by dTDP-4-dehydrorhamnose reductase: rfbD (FIT61_02610).
  D-Glucose 1-phosphate <=> UDP-glucose. UTP + D-Glucose 1-phosphate <=> Diphosphate + UDP-glucose (R00289, EC 2.7.7.9). Catalysed by UTP--glucose-1-phosphate uridylyltransferase: galU (FIT61_03560).
  N-Acetyl-alpha-D-glucosamine 1-phosphate => UDP-N-acetyl-alpha-D-glucosamine. UTP + N-Acetyl-alpha-D-glucosamine 1-phosphate <=> Diphosphate + UDP-N-acetyl-alpha-D-glucosamine (R00416, EC 2.7.7.23). Catalysed by bifunctional UDP-N-acetylglucosamine pyrophosphorylase / glucosamine-1-phosphate N-acetyltransferase: glmU (FIT61_06640).

Modules complete in this genome
  CMP-KDO biosynthesis, ribulose-5P => CMP-KDO (M00063)
  ADP-LDmanHep biosynthesis, sedoheptulose-7P => ADP-LDmanHep (M00064)
